Tyrosine metabolism - Aedes albopictus (Asian tiger mosquito)
KEGG pathway aalb00350
Organism: Aedes albopictus (Asian tiger mosquito) (Eukaryotes > Animals > Insects > Diptera)
Projected from a reference pathway through KEGG orthologs, so not all of it need apply to this organism.
Class: Metabolism > Amino acid metabolism

Tyrosine degradation, tyrosine => homogentisate (module M00044, complete in this genome)
Step 1: L-Tyrosine <=> 3-(4-Hydroxyphenyl)pyruvate. L-Tyrosine + 2-Oxoglutarate <=> 3-(4-Hydroxyphenyl)pyruvate + L-Glutamate (R00734, EC 2.6.1.1, 2.6.1.5). Catalysed by tyrosine aminotransferase: 109410125, 109427406; aspartate aminotransferase, cytoplasmic: Got1 (109423544); aspartate aminotransferase, mitochondrial: 109409315, Got2 (109419113).
Step 2: 3-(4-Hydroxyphenyl)pyruvate => Homogentisate. 3-(4-Hydroxyphenyl)pyruvate + Oxygen <=> Homogentisate + CO2 (R02521, EC 1.13.11.27). Catalysed by 4-hydroxyphenylpyruvate dioxygenase: 109408624, 109424644.
Step 3: Homogentisate => 4-Maleylacetoacetate. Homogentisate + Oxygen <=> 4-Maleylacetoacetate (R02519, EC 1.13.11.5). Catalysed by homogentisate 1,2-dioxygenase: hgo (109405872), 109407208.
Step 4: 4-Maleylacetoacetate <=> 4-Fumarylacetoacetate (R03181, EC 5.2.1.2). Catalysed by maleylacetoacetate isomerase: 109402424, 109405416, 115253985.
Step 5: 4-Fumarylacetoacetate => Acetoacetate + Fumarate. Acetoacetate + Fumarate <=> 4-Fumarylacetoacetate + H2O (R01364, EC 3.7.1.2). Catalysed by fumarylacetoacetase: Faa (109423754), 115270304.

Catecholamine biosynthesis, tyrosine => dopamine => noradrenaline => adrenaline (module M00042, partly present)
Step 1: L-Tyrosine => 3,4-Dihydroxy-L-phenylalanine. L-Tyrosine + Oxygen <=> 3,4-Dihydroxy-L-phenylalanine + H2O (R00731, EC 1.14.18.1). Catalysed by tyrosinase: 109408587, 109408601, 109423853, 109423856, 109431713, 109431716, 109622447, 115260125, 115267476, 115267500, 115267501, 115269621, 115270199, 115270200, 115270202. Alternatively: Tetrahydrobiopterin + L-Tyrosine + Oxygen <=> 3,4-Dihydroxy-L-phenylalanine + Dihydrobiopterin + H2O (R01815, EC 1.14.16.2). Catalysed by tyrosine 3-monooxygenase: ple (109413955).
Step 2: 3,4-Dihydroxy-L-phenylalanine => Dopamine. 3,4-Dihydroxy-L-phenylalanine <=> Dopamine + CO2 (R02080, EC 4.1.1.28). Catalysed by aromatic-L-amino-acid/L-tryptophan decarboxylase: 109404792, 109423885.
Step 3: Dopamine => L-Noradrenaline. Dopamine + 2 Ascorbate + Oxygen <=> L-Noradrenaline + 2 Monodehydroascorbate + H2O (R02535, EC 1.14.17.1). Catalysed by dopamine beta-monooxygenase: 109427529, Tbh (115256503).
Step 4: L-Noradrenaline => L-Adrenaline. Reaction R02533. No gene is listed for this step.

Further reactions
  3,4-Dihydroxy-L-phenylalanine => 3,4-Dihydroxyphenylacetaldehyde. 3,4-Dihydroxy-L-phenylalanine + Oxygen + H2O <=> 3,4-Dihydroxyphenylacetaldehyde + CO2 + Ammonia + Hydrogen peroxide (R11916, EC 4.1.1.107). Catalysed by 3,4-dihydroxyphenylacetaldehyde synthase: 109404823, amd (109423887).
  3,4-Dihydroxyphenylacetaldehyde => 3,4-Dihydroxyphenylacetate. 3,4-Dihydroxyphenylacetaldehyde + NAD+ + H2O <=> 3,4-Dihydroxyphenylacetate + NADH + H+ (R03300, EC 1.2.1.5). Catalysed by aldehyde dehydrogenase (NAD(P)+): 109423814.
  3,4-Dihydroxyphenylacetaldehyde => 3,4-Dihydroxyphenylacetate. 3,4-Dihydroxyphenylacetaldehyde + NADP+ + H2O <=> 3,4-Dihydroxyphenylacetate + NADPH + H+ (R03302, EC 1.2.1.5). Catalysed by aldehyde dehydrogenase (NAD(P)+): 109423814.
  L-Dopachrome <=> 5,6-Dihydroxyindole-2-carboxylate (R03673, EC 5.3.3.12). Catalysed by dopachrome tautomerase: 109412583, 109412586, 109412587, 109433602, 109433623, 115259651.
  5,6-Dihydroxyindole => Indole-5,6-quinone. 2 5,6-Dihydroxyindole + Oxygen <=> 2 Indole-5,6-quinone + 2 H2O (R04884, EC 1.14.18.1). Catalysed by tyrosinase: 109408587, 109408601, 109423853, 109423856, 109431713, 109431716, 109622447, 115260125, 115267476, 115267500, 115267501, 115269621, 115270199, 115270200, 115270202.
  L-Tyrosine => Tyramine. L-Tyrosine <=> Tyramine + CO2 (R00736, EC 4.1.1.28). Catalysed by aromatic-L-amino-acid/L-tryptophan decarboxylase: 109404792, 109423885.
  Tyramine => 4-Hydroxyphenylacetaldehyde. Tyramine + H2O + Oxygen <=> 4-Hydroxyphenylacetaldehyde + Ammonia + Hydrogen peroxide (R02382, EC 1.4.3.4). Catalysed by monoamine oxidase: shps (109621484), 115267984.
  4-Hydroxyphenylacetaldehyde <=> 4-Hydroxyphenylacetate. 4-Hydroxyphenylacetaldehyde + NAD+ + H2O <=> 4-Hydroxyphenylacetate + NADH + H+ (R02695, EC 1.2.1.5). Catalysed by aldehyde dehydrogenase (NAD(P)+): 109423814.
  4-Hydroxyphenylacetaldehyde <=> 4-Hydroxyphenylacetate. 4-Hydroxyphenylacetaldehyde + NADP+ + H2O <=> 4-Hydroxyphenylacetate + NADPH + H+ (R02697, EC 1.2.1.5). Catalysed by aldehyde dehydrogenase (NAD(P)+): 109423814.
  L-Tyrosine => Dopaquinone. 3,4-Dihydroxy-L-phenylalanine + L-Tyrosine + Oxygen <=> Dopaquinone + 3,4-Dihydroxy-L-phenylalanine + H2O (R02078, EC 1.14.18.1). Catalysed by tyrosinase: 109408587, 109408601, 109423853, 109423856, 109431713, 109431716, 109622447, 115260125, 115267476, 115267500, 115267501, 115269621, 115270199, 115270200, 115270202.
  Dopamine => 3,4-Dihydroxyphenylacetaldehyde. Dopamine + H2O + Oxygen <=> 3,4-Dihydroxyphenylacetaldehyde + Ammonia + Hydrogen peroxide (R04300, EC 1.4.3.4). Catalysed by monoamine oxidase: shps, 115267984.
  3-Methoxytyramine => 3-Methoxy-4-hydroxyphenylacetaldehyde. 3-Methoxytyramine + H2O + Oxygen <=> 3-Methoxy-4-hydroxyphenylacetaldehyde + Hydrogen peroxide + Ammonia (R04890, EC 1.4.3.4). Catalysed by monoamine oxidase: shps, 115267984.
  3-Methoxy-4-hydroxyphenylacetaldehyde => Homovanillate. 3-Methoxy-4-hydroxyphenylacetaldehyde + NAD+ + H2O <=> Homovanillate + NADH + H+ (R04888, EC 1.2.1.5). Catalysed by aldehyde dehydrogenase (NAD(P)+): 109423814.
  3-Methoxy-4-hydroxyphenylacetaldehyde => Homovanillate. 3-Methoxy-4-hydroxyphenylacetaldehyde + NADP+ + H2O <=> Homovanillate + NADPH + H+ (R04889, EC 1.2.1.5). Catalysed by aldehyde dehydrogenase (NAD(P)+): 109423814.
  L-Noradrenaline => 3,4-Dihydroxymandelaldehyde. L-Noradrenaline + H2O + Oxygen <=> 3,4-Dihydroxymandelaldehyde + Ammonia + Hydrogen peroxide (R02532, EC 1.4.3.4). Catalysed by monoamine oxidase: shps, 115267984.
  3,4-Dihydroxymandelaldehyde <=> 3,4-Dihydroxymandelate. 3,4-Dihydroxymandelaldehyde + NAD+ + H2O <=> 3,4-Dihydroxymandelate + NADH + H+ (R04882, EC 1.2.1.5). Catalysed by aldehyde dehydrogenase (NAD(P)+): 109423814.
  3,4-Dihydroxymandelaldehyde <=> 3,4-Dihydroxymandelate. 3,4-Dihydroxymandelaldehyde + NADP+ + H2O <=> 3,4-Dihydroxymandelate + NADPH + H+ (R04883, EC 1.2.1.5). Catalysed by aldehyde dehydrogenase (NAD(P)+): 109423814.
  L-Normetanephrine => 3-Methoxy-4-hydroxyphenylglycolaldehyde. L-Normetanephrine + H2O + Oxygen <=> 3-Methoxy-4-hydroxyphenylglycolaldehyde + Ammonia + Hydrogen peroxide (R04893, EC 1.4.3.4). Catalysed by monoamine oxidase: shps, 115267984.
  3-Methoxy-4-hydroxyphenylglycolaldehyde => 3-Methoxy-4-hydroxymandelate. 3-Methoxy-4-hydroxyphenylglycolaldehyde + NAD+ + H2O <=> 3-Methoxy-4-hydroxymandelate + NADH + H+ (R04891, EC 1.2.1.5). Catalysed by aldehyde dehydrogenase (NAD(P)+): 109423814.
  3-Methoxy-4-hydroxyphenylglycolaldehyde => 3-Methoxy-4-hydroxymandelate. 3-Methoxy-4-hydroxyphenylglycolaldehyde + NADP+ + H2O <=> 3-Methoxy-4-hydroxymandelate + NADPH + H+ (R04892, EC 1.2.1.5). Catalysed by aldehyde dehydrogenase (NAD(P)+): 109423814.
  L-Adrenaline => 3,4-Dihydroxymandelaldehyde. L-Adrenaline + H2O + Oxygen <=> 3,4-Dihydroxymandelaldehyde + Methylamine + Hydrogen peroxide (R02919, EC 1.4.3.4). Catalysed by monoamine oxidase: shps, 115267984.
  L-Metanephrine => 3-Methoxy-4-hydroxyphenylglycolaldehyde. L-Metanephrine + H2O + Oxygen <=> 3-Methoxy-4-hydroxyphenylglycolaldehyde + Hydrogen peroxide + Methylamine (R04894, EC 1.4.3.4). Catalysed by monoamine oxidase: shps, 115267984.
  3,4-Dihydroxyphenylethyleneglycol <=> 3,4-Dihydroxymandelaldehyde. 3,4-Dihydroxyphenylethyleneglycol + NAD+ <=> 3,4-Dihydroxymandelaldehyde + NADH + H+ (R04880, EC 1.1.1.1). Catalysed by S-(hydroxymethyl)glutathione dehydrogenase / alcohol dehydrogenase: Fdh (109405647), 109405691, 109405911.

Other genes on the map
  109407816: aromatic-L-amino-acid decarboxylase [K22329; EC 4.1.1.25]
  Tdc1 (109407818): aromatic-L-amino-acid decarboxylase [K22329; EC 4.1.1.25]

Modules complete in this genome
  Tyrosine degradation, tyrosine => homogentisate (M00044)
